A KEGG organism pathway
Organism: Neptunomonas concharum (Prokaryotes > Bacteria > other Gammaproteobacteria > Neptunomonas)
Projected from a reference pathway through KEGG orthologs, so not all of it need apply to this organism.

Genes
- F0U83_11520: peptidyl-prolyl cis-trans isomerase [K03767; EC 5.2.1.8]

This pathway is Viral life cycle - HIV-1 - Neptunomonas concharum.
KEGG pathway ncu03250
Class: Genetic Information Processing > Information processing in viruses
